Organism: Oribacterium parvum ACB1. Proteins placed by automatic annotation (unreviewed entries).

Sub-pathway: prephenate from chorismate
Step 1 of 1: chorismate mutase (EC 5.4.99.5); prephenate dehydratase (EC 4.2.1.51). Genes: HMPREF9625_00768 (G9WN35)
  chorismate = prephenate [RHEA:13897]
  prephenate + H(+) = 3-phenylpyruvate + CO2 + H2O [RHEA:21648]

Pathway: prephenate biosynthesis (metabolic intermediate biosynthesis) in Oribacterium parvum ACB1.
